Alginate biosynthesis in Hanstruepera neustonica

Class: Glycan biosynthesis. Proteins placed by automatic annotation (unreviewed entries).

Other members. Genes: C1T31_04800 (A0A2K1E043)
